Pathway: RNA degradation - Streptomyces explomaris
KEGG pathway sexp03018
Organism: Streptomyces explomaris (Prokaryotes > Bacteria > Actinomycetota > Streptomyces)
Genes are placed on KEGG's reference pathway by orthology. The organism may not use every step.
Only part of this genome's gene assignments is listed here.
Class: Genetic Information Processing > Folding, sorting and degradation

Genes
SLV14_003284: polyphosphate kinase [K00937; EC 2.7.4.1]
eno (SLV14_000076): enolase 1/2/3 [K01689; EC 4.2.1.11]
eno (SLV14_004855): enolase 1/2/3 [K01689; EC 4.2.1.11]
rho (SLV14_002489): transcription termination factor Rho [K03628]
rho (SLV14_007622): transcription termination factor Rho [K03628]
dnaK (SLV14_004252): molecular chaperone DnaK [K04043]
dnaK (SLV14_007317): molecular chaperone DnaK [K04043]
groL (SLV14_003197): chaperonin GroEL [K04077; EC 5.6.1.7]
groL (SLV14_004586): chaperonin GroEL [K04077; EC 5.6.1.7]
SLV14_005313: Rne/Rng family ribonuclease [K08300; EC 3.1.26.12]
SLV14_002132: ribonuclease J [K12574; EC 3.1.-.-]
ppk2 (SLV14_007261): polyphosphate kinase 2 [K22468; EC 2.7.4.34]
